A KEGG organism pathway
Organism: Cognatishimia activa (Prokaryotes > Bacteria > Alphaproteobacteria > Cognatishimia)
Derived from the reference map by orthology, which does not show that the pathway is active here.
Only part of this genome's gene assignments is listed here.

## Reactions
4-Aminobutanoate <=> Succinate semialdehyde. 4-Aminobutanoate + Pyruvate <=> Succinate semialdehyde + L-Alanine (R10178, EC 2.6.1.96). Catalysed by 4-aminobutyrate---pyruvate transaminase: HZ995_11370.
L-Glutamate <=> Ammonia + 2-Oxoglutarate. L-Glutamate + NAD+ + H2O <=> 2-Oxoglutarate + Ammonia + NADH + H+ (R00243, EC 1.4.1.3). Catalysed by glutamate dehydrogenase (NAD(P)+): HZ995_00165.
L-Glutamate <=> Ammonia + 2-Oxoglutarate. L-Glutamate + NADP+ + H2O <=> 2-Oxoglutarate + Ammonia + NADPH + H+ (R00248, EC 1.4.1.13, 1.4.1.3). Catalysed by glutamate dehydrogenase (NAD(P)+): HZ995_00165; glutamate synthase (NADPH) large chain: gltB (HZ995_05450); glutamate synthase (NADPH) small chain: HZ995_05445.
L-Glutamine + 2-Oxoglutarate => L-Glutamate. 2 L-Glutamate + NADP+ <=> L-Glutamine + 2-Oxoglutarate + NADPH + H+ (R00114, EC 1.4.1.13). Catalysed by glutamate synthase (NADPH) large chain: gltB; glutamate synthase (NADPH) small chain: HZ995_05445.
L-Glutamate => L-Glutamine. ATP + L-Glutamate + Ammonia <=> ADP + Orthophosphate + L-Glutamine (R00253, EC 6.3.1.2). Catalysed by glutamine synthetase: HZ995_05355.
L-Glutamine => Ammonia + L-Glutamate. L-Glutamine + H2O <=> L-Glutamate + Ammonia (R00256, EC 3.5.1.2, 6.3.5.5). Catalysed by glutaminase: HZ995_11005; carbamoyl-phosphate synthase large subunit: carB (HZ995_02550); carbamoyl-phosphate synthase small subunit: carA (HZ995_02425); phosphoribosylformylglycinamidine synthase subunit PurQ / glutaminase: purQ (HZ995_14900).
L-Glutamine => Carbamoyl phosphate. 2 ATP + L-Glutamine + HCO3- + H2O <=> 2 ADP + Orthophosphate + L-Glutamate + Carbamoyl phosphate (R00575, EC 6.3.5.5). Catalysed by carbamoyl-phosphate synthase large subunit: carB; carbamoyl-phosphate synthase small subunit: carA.
L-Glutamine => D-Glucosamine 6-phosphate. L-Glutamine + D-Fructose 6-phosphate <=> L-Glutamate + D-Glucosamine 6-phosphate (R00768, EC 2.6.1.16). Catalysed by glutamine---fructose-6-phosphate transaminase (isomerizing): glmS (HZ995_15645).
L-Glutamine => 5-Phosphoribosylamine. 5-Phosphoribosylamine + Diphosphate + L-Glutamate <=> L-Glutamine + 5-Phospho-alpha-D-ribose 1-diphosphate + H2O (R01072, EC 2.4.2.14). Catalysed by amidophosphoribosyltransferase: purF (HZ995_13515).
(S)-1-Pyrroline-5-carboxylate <=> L-Glutamate. (S)-1-Pyrroline-5-carboxylate + NAD+ + 2 H2O <=> L-Glutamate + NADH + H+ (R00707, EC 1.2.1.88). Catalysed by RHH-type transcriptional regulator, proline utilization regulon repressor / proline dehydrogenase / delta 1-pyrroline-5-carboxylate dehydrogenase: putA (HZ995_00225).
(S)-1-Pyrroline-5-carboxylate <=> L-Glutamate. (S)-1-Pyrroline-5-carboxylate + NADP+ + 2 H2O <=> L-Glutamate + NADPH + H+ (R00708, EC 1.2.1.88). Catalysed by RHH-type transcriptional regulator, proline utilization regulon repressor / proline dehydrogenase / delta 1-pyrroline-5-carboxylate dehydrogenase: putA.
Pyruvate => L-Alanine. L-Alanine + NAD+ + H2O <=> Pyruvate + Ammonia + NADH + H+ (R00396, EC 1.4.1.1). Catalysed by alanine dehydrogenase: ald (HZ995_04220).
L-Aspartate <=> Oxaloacetate. L-Aspartate + 2-Oxoglutarate <=> Oxaloacetate + L-Glutamate (R00355, EC 2.6.1.1). Catalysed by aspartate aminotransferase: HZ995_00715.
N-(L-Arginino)succinate => Fumarate. N-(L-Arginino)succinate <=> Fumarate + L-Arginine (R01086, EC 4.3.2.1). Catalysed by argininosuccinate lyase: argH (HZ995_03745).

This pathway is Alanine, aspartate and glutamate metabolism - Cognatishimia activa.
KEGG pathway cact00250
Class: Metabolism > Amino acid metabolism
